Gluconeogenesis in Pseudidiomarina halophila

Class: Carbohydrate biosynthesis. Proteins placed by automatic annotation (unreviewed entries).

Member: pyruvate, water dikinase (EC 2.7.9.2). Genes: CWI69_03150 (A0A432Y202)
  pyruvate + ATP + H2O = phosphoenolpyruvate + AMP + phosphate + 2 H(+) [RHEA:11364]
Member: glucose-6-phosphate isomerase (EC 5.3.1.9). Genes: pgi (CWI69_00045, A0A432XYS8)
  alpha-D-glucose 6-phosphate = beta-D-fructose 6-phosphate [RHEA:11816]
Member: triose-phosphate isomerase (EC 5.3.1.1). Genes: tpiA (CWI69_01430, A0A432XZI2)
  D-glyceraldehyde 3-phosphate = dihydroxyacetone phosphate [RHEA:18585]
Member: phosphoenolpyruvate carboxykinase (ATP) (EC 4.1.1.49). Genes: pckA (CWI69_07665, A0A432XW68)
  oxaloacetate + ATP = phosphoenolpyruvate + ADP + CO2 [RHEA:18617]
